Organism: Digitaria exilis
Source: MapMan bin assignment (PLAZA 5.0)

Genes assigned to this bin (1):
- Dexi5B01G0023910

MapMan bin: DNA damage response > nonhomologous end-joining (NHEJ) repair > DNA ligase (LIG6)
Identifier: 14.4.5
Parent bin: DNA damage response > nonhomologous end-joining (NHEJ) repair
